RNA processing > RNA 3'-end processing > snRNA maturation > DSP snRNA processing complex > nuclease component CPSF73-I
Ceratophyllum demersum, MapMan bin assignment (PLAZA 5.0)

Identifier: 16.3.2.1.5
Parent bin: RNA processing > RNA 3'-end processing > snRNA maturation > DSP snRNA processing complex

Genes assigned to this bin (2):
- CDE12G0623
- CDE01G0324
